One subsystem of Gut microbiome atlas model msp_1296c, a genome-scale metabolic model of unclassified Ruminococcaceae (metagenomic species pangenome msp_1296c): 8 reactions.
The model file names no subsystems; reactions are grouped by the subsystem or pathway that their identifiers have in BiGG, VMH, KEGG or MetaCyc, so a group may be only a fragment of its pathway.

1. 3-Fumarylpyruvate acylhydrolase, EC 3.7.1.5
   H2O + 3-Fumarylpyruvate => Pyruvate + H+ + Fumarate  (cytosol)

2. 4-Fumarylacetoacetate fumarylhydrola, EC 3.7.1.2
   H2O + Fumarylacetoacetate => H+ + Fumarate + Acetoacetate  (cytosol)

3. rxn01203, EC 4.1.2.-
   2,4-Dihydroxyhept-2-enedioate => Pyruvate + 4-Oxobutanoate  (cytosol)

4. 4-Hydroxyphenylacetate:CoA ligase (AMP-forming), EC 6.2.1.30, 6.2.1.-
   ATP + CoA + H+ + 4-Hydroxyphenylacetate => PPi + AMP + 4-Hydroxyphenylacetyl-CoA  (cytosol)

5. 5-Carboxymethyl-2-hydroxymuconate, EC 5.3.3.10
   5-Carboxymethyl-2-hydroxymuconate => 5-Carboxy-2-oxohept-3-enedioate  (cytosol)

6. 5-Oxopent-3-ene-1,2,5-tricarboxylate carboxy-lyase, EC 4.1.1.68
   H+ + 5-Carboxy-2-oxohept-3-enedioate => CO2 + 2-Hydroxyhepta-2,4-dienedioate  (cytosol)

7. rxn02885, EC 5.3.3.-
   2-Hydroxyhepta-2,4-dienedioate => 2-Oxohept-3-enedioate  (cytosol)

8. 3,4-Dihydroxyphenylethyleneglycol:NAD+ oxidoreductase, EC 1.1.1.1
   NADH + H+ + 3,4-Dihydroxymandelaldehyde => NAD + 3,4-Dihydroxyphenylethyleneglycol  (cytosol)

Subsystem: Tyrosine metabolism